One subsystem of EMBL GEMs Marinobacter nitratireducens AK21, a genome-scale metabolic model of Marinobacter nitratireducens AK21: 4 reactions and 2 genes.
The model file names no subsystems; reactions are grouped by the subsystem or pathway that their identifiers have in BiGG, VMH, KEGG or MetaCyc, so a group may be only a fragment of its pathway.

1. FMN reductase  NADPH dependent
   FMN + H+ + NADPH -> NADP+ + Flavin mononucleotide reduced  (cytosol)
   Genes: WP_036134039.1

2. Menaquinol oxidase  71 protons
   2 H+ [cytosol] + 0.5 O2 [cytosol] + Menaquinol 7 [cytosol] -> H2O [cytosol] + 2 H+ [extracellular space] + Menaquinone 7 [cytosol]

3. NADH dehydrogenase  Menaquinone 7  no proton
   H+ + NADH + Menaquinone 7 -> NAD+ + Menaquinol 7  (cytosol)
   Genes: WP_036130172.1

4. Menauinol oxidase  72 protons
   4 H+ [cytosol] + 0.5 O2 [cytosol] + Menaquinol 7 [cytosol] -> H2O [cytosol] + 4 H+ [extracellular space] + Menaquinone 7 [cytosol]

Subsystem: Membrane bioenergetics